Organism: Nocardia stercoris. Proteins placed by automatic annotation (unreviewed entries).

Sub-pathway: D-glyceraldehyde 3-phosphate and glycerone phosphate from D-glucose
Step 2 of 4: glucose-6-phosphate isomerase (EC 5.3.1.9). Genes: pgi (EBN03_31630, A0A3M2KT75), pgi (EBN03_18455, A0A3M2L450)
  alpha-D-glucose 6-phosphate = beta-D-fructose 6-phosphate [RHEA:11816]
Step 3 of 4: 6-phosphofructokinase (EC 2.7.1.11); tagatose-6-phosphate kinase (EC 2.7.1.144). Genes: pfkA (EBN03_04070, A0A3M2LEF7)
  beta-D-fructose 6-phosphate + ATP = beta-D-fructose 1,6-bisphosphate + ADP + H(+) [RHEA:16109]
  D-tagatofuranose 6-phosphate + ATP = D-tagatofuranose 1,6-bisphosphate + ADP + H(+) [RHEA:12420]
Step 4 of 4: fructose-bisphosphate aldolase (EC 4.1.2.13). Genes: EBN03_29285 (A0A3M2KTD9)
  beta-D-fructose 1,6-bisphosphate = D-glyceraldehyde 3-phosphate + dihydroxyacetone phosphate [RHEA:14729]

Sub-pathway: D-glyceraldehyde 3-phosphate from glycerone phosphate
Step 1 of 1: triose-phosphate isomerase (EC 5.3.1.1). Genes: tpiA (EBN03_31760, A0A3M2KUX7)
  D-glyceraldehyde 3-phosphate = dihydroxyacetone phosphate [RHEA:18585]

Sub-pathway: pyruvate from D-glyceraldehyde 3-phosphate
Step 2 of 5: phosphoglycerate kinase (EC 2.7.2.3). Genes: pgk (EBN03_31765, A0A3M2KSZ5)
  (2R)-3-phosphoglycerate + ATP = (2R)-3-phospho-glyceroyl phosphate + ADP [RHEA:14801]
Step 3 of 5: phosphoglycerate mutase (2,3-diphosphoglycerate-dependent) (EC 5.4.2.11); phosphoglycerate mutase (2,3-diphosphoglycerate-independent) (EC 5.4.2.12). Genes: gpmA (EBN03_19525, A0A3M2L3E3)
  (2R)-2-phosphoglycerate = (2R)-3-phosphoglycerate [RHEA:15901]
Step 4 of 5: phosphopyruvate hydratase (EC 4.2.1.11). Genes: eno (EBN03_00460, A0A3M2LE06)
  (2R)-2-phosphoglycerate = phosphoenolpyruvate + H2O [RHEA:10164]
Step 5 of 5: pyruvate kinase (EC 2.7.1.40). Genes: pyk (EBN03_23785, A0A3M2L5K6)
  pyruvate + ATP = phosphoenolpyruvate + ADP + H(+) [RHEA:18157]

Pathway: glycolysis (carbohydrate degradation) in Nocardia stercoris.
